Peptidoglycan biosynthesis - Croceibacter atlanticus
KEGG pathway cat00550
Organism: Croceibacter atlanticus (Prokaryotes > Bacteria > Bacteroidota > Croceibacter)
Derived from the reference map by orthology, which does not show that the pathway is active here.
Class: Metabolism > Glycan biosynthesis and metabolism

[Reactions]
  UDP-N-acetyl-alpha-D-glucosamine => UDP-N-acetyl-3-(1-carboxyvinyl)-D-glucosamine. Phosphoenolpyruvate + UDP-N-acetyl-alpha-D-glucosamine <=> UDP-N-acetyl-3-(1-carboxyvinyl)-D-glucosamine + Orthophosphate (R00660, EC 2.5.1.7). Catalysed by UDP-N-acetylglucosamine 1-carboxyvinyltransferase: CA2559_09593.
  UDP-N-acetyl-3-(1-carboxyvinyl)-D-glucosamine => UDP-N-acetylmuramate. UDP-N-acetylmuramate + NAD+ <=> UDP-N-acetyl-3-(1-carboxyvinyl)-D-glucosamine + NADH + H+ (R03191, EC 1.3.1.98). Catalysed by UDP-N-acetylmuramate dehydrogenase: CA2559_07886.
  UDP-N-acetylmuramate => UDP-N-acetylmuramoyl-L-alanine. ATP + UDP-N-acetylmuramate + L-Alanine <=> ADP + Orthophosphate + UDP-N-acetylmuramoyl-L-alanine (R03193, EC 6.3.2.8). Catalysed by UDP-N-acetylmuramate--alanine ligase: CA2559_06515.
  UDP-N-acetylmuramoyl-L-alanine => UDP-N-acetylmuramoyl-L-alanyl-D-glutamate. ATP + UDP-N-acetylmuramoyl-L-alanine + D-Glutamate <=> ADP + Orthophosphate + UDP-N-acetylmuramoyl-L-alanyl-D-glutamate (R02783, EC 6.3.2.9). Catalysed by UDP-N-acetylmuramoylalanine--D-glutamate ligase: CA2559_06530.
  UDP-N-acetylmuramoyl-L-alanyl-gamma-D-glutamyl-L-lysine + D-Alanyl-D-alanine => UDPMurNAc(oyl-L-Ala-D-gamma-Glu-L-Lys-D-Ala-D-Ala). ATP + UDP-N-acetylmuramoyl-L-alanyl-gamma-D-glutamyl-L-lysine + D-Alanyl-D-alanine <=> ADP + Orthophosphate + UDPMurNAc(oyl-L-Ala-D-gamma-Glu-L-Lys-D-Ala-D-Ala) (R04573, EC 6.3.2.10). Catalysed by UDP-N-acetylmuramoyl-tripeptide--D-alanyl-D-alanine ligase: CA2559_05480.
  UDPMurNAc(oyl-L-Ala-D-gamma-Glu-L-Lys-D-Ala-D-Ala) + di-trans,poly-cis-Undecaprenyl phosphate => MurAc(oyl-L-Ala-D-gamma-Glu-L-Lys-D-Ala-D-Ala)-diphospho-undecaprenol. UDPMurNAc(oyl-L-Ala-D-gamma-Glu-L-Lys-D-Ala-D-Ala) + di-trans,poly-cis-Undecaprenyl phosphate <=> UMP + MurAc(oyl-L-Ala-D-gamma-Glu-L-Lys-D-Ala-D-Ala)-diphospho-undecaprenol (R05629, EC 2.7.8.13). Catalysed by phospho-N-acetylmuramoyl-pentapeptide-transferase: CA2559_06535.
  MurAc(oyl-L-Ala-D-gamma-Glu-L-Lys-D-Ala-D-Ala)-diphospho-undecaprenol => Undecaprenyl-diphospho-N-acetylmuramoyl-(N-acetylglucosamine)-L-alanyl-gamma-D-glutamyl-L-lysyl-D-alanyl-D-alanine. MurAc(oyl-L-Ala-D-gamma-Glu-L-Lys-D-Ala-D-Ala)-diphospho-undecaprenol + UDP-N-acetyl-alpha-D-glucosamine <=> Undecaprenyl-diphospho-N-acetylmuramoyl-(N-acetylglucosamine)-L-alanyl-gamma-D-glutamyl-L-lysyl-D-alanyl-D-alanine + UDP (R05662, EC 2.4.1.227). Catalysed by UDP-N-acetylglucosamine--N-acetylmuramyl-(pentapeptide) pyrophosphoryl-undecaprenol N-acetylglucosamine transferase: CA2559_06520.
  UDP-N-acetylmuramoyl-L-alanyl-D-glutamate => UDP-N-acetylmuramoyl-L-alanyl-gamma-D-glutamyl-meso-2,6-diaminopimelate. ATP + UDP-N-acetylmuramoyl-L-alanyl-D-glutamate + meso-2,6-Diaminoheptanedioate <=> ADP + Orthophosphate + UDP-N-acetylmuramoyl-L-alanyl-gamma-D-glutamyl-meso-2,6-diaminopimelate (R02788, EC 6.3.2.13). Catalysed by UDP-N-acetylmuramoyl-L-alanyl-D-glutamate--2,6-diaminopimelate ligase: CA2559_06540.
  UDP-N-acetylmuramoyl-L-alanyl-gamma-D-glutamyl-meso-2,6-diaminopimelate + D-Alanyl-D-alanine => UDP-N-acetylmuramoyl-L-alanyl-D-glutamyl-6-carboxy-L-lysyl-D-alanyl-D-alanine. ATP + UDP-N-acetylmuramoyl-L-alanyl-gamma-D-glutamyl-meso-2,6-diaminopimelate + D-Alanyl-D-alanine <=> ADP + Orthophosphate + UDP-N-acetylmuramoyl-L-alanyl-D-glutamyl-6-carboxy-L-lysyl-D-alanyl-D-alanine (R04617, EC 6.3.2.10). Catalysed by UDP-N-acetylmuramoyl-tripeptide--D-alanyl-D-alanine ligase: CA2559_05480.
  UDP-N-acetylmuramoyl-L-alanyl-D-glutamyl-6-carboxy-L-lysyl-D-alanyl-D-alanine + di-trans,poly-cis-Undecaprenyl phosphate => Undecaprenyl-diphospho-N-acetylmuramoyl-L-alanyl-D-glutamyl-meso-2,6-diaminopimeloyl-D-alanyl-D-alanine. UDP-N-acetylmuramoyl-L-alanyl-D-glutamyl-6-carboxy-L-lysyl-D-alanyl-D-alanine + di-trans,poly-cis-Undecaprenyl phosphate <=> UMP + Undecaprenyl-diphospho-N-acetylmuramoyl-L-alanyl-D-glutamyl-meso-2,6-diaminopimeloyl-D-alanyl-D-alanine (R05630, EC 2.7.8.13). Catalysed by phospho-N-acetylmuramoyl-pentapeptide-transferase: CA2559_06535.
  Undecaprenyl-diphospho-N-acetylmuramoyl-L-alanyl-D-glutamyl-meso-2,6-diaminopimeloyl-D-alanyl-D-alanine => Undecaprenyl-diphospho-N-acetylmuramoyl-(N-acetylglucosamine)-L-alanyl-D-glutamyl-meso-2,6-diaminopimeloyl-D-alanyl-D-alanine. Undecaprenyl-diphospho-N-acetylmuramoyl-L-alanyl-D-glutamyl-meso-2,6-diaminopimeloyl-D-alanyl-D-alanine + UDP-N-acetyl-alpha-D-glucosamine <=> Undecaprenyl-diphospho-N-acetylmuramoyl-(N-acetylglucosamine)-L-alanyl-D-glutamyl-meso-2,6-diaminopimeloyl-D-alanyl-D-alanine + UDP (R05032, EC 2.4.1.227). Catalysed by UDP-N-acetylglucosamine--N-acetylmuramyl-(pentapeptide) pyrophosphoryl-undecaprenol N-acetylglucosamine transferase: CA2559_06520.
  UDP-N-acetyl-3-(1-carboxyvinyl)-D-glucosamine => UDP-N-acetylmuramate. UDP-N-acetylmuramate + NADP+ <=> UDP-N-acetyl-3-(1-carboxyvinyl)-D-glucosamine + NADPH + H+ (R03192, EC 1.3.1.98). Catalysed by UDP-N-acetylmuramate dehydrogenase: CA2559_07886.
  D-Alanine <=> D-Alanyl-D-alanine. ATP + 2 D-Alanine <=> ADP + Orthophosphate + D-Alanyl-D-alanine (R01150, EC 6.3.2.4). Catalysed by D-alanine-D-alanine ligase: CA2559_07996.
  trans,trans-Farnesyl diphosphate => di-trans,poly-cis-Undecaprenyl diphosphate. trans,trans-Farnesyl diphosphate + 8 Isopentenyl diphosphate <=> di-trans,poly-cis-Undecaprenyl diphosphate + 8 Diphosphate (R06447, EC 2.5.1.31). Catalysed by undecaprenyl diphosphate synthase: CA2559_04320.
  di-trans,poly-cis-Undecaprenyl diphosphate => di-trans,poly-cis-Undecaprenyl phosphate. di-trans,poly-cis-Undecaprenyl diphosphate + H2O <=> di-trans,poly-cis-Undecaprenyl phosphate + Orthophosphate (R05627, EC 3.6.1.27). Catalysed by undecaprenyl-diphosphatase: CA2559_04545; undecaprenyl-diphosphatase: CA2559_07455, CA2559_09156.

[Other genes on the map]
  CA2559_02365: monofunctional biosynthetic peptidoglycan transglycosylase [K03814; EC 2.4.99.28]
  CA2559_03455: penicillin-binding protein 1A [K05366; EC 2.4.99.28, 3.4.16.4]
  CA2559_06525: putative transmembrane rod-shape determining protein [K03588; EC 2.4.99.28]
  CA2559_00585: putative transmembrane rod shape-determining protein [K05837; EC 2.4.99.28]
  CA2559_00580: putative penicillin-binding protein 2 [K05515; EC 3.4.16.4]
  CA2559_06545: penicillin-binding protein [K03587; EC 3.4.16.4]
